Pyrroloquinoline quinone biosynthesis in Mesorhizobium wenxiniae

Class: Cofactor biosynthesis. Proteins placed by automatic annotation (unreviewed entries).

Member: pyrroloquinoline-quinone synthase (EC 1.3.3.11). Genes: pqqC (CIT31_13020, A0A271KHV1)
  6-(2-amino-2-carboxyethyl)-7,8-dioxo-1,2,3,4,7,8-hexahydroquinoline-2,4-dicarboxylate + 3 O2 = pyrroloquinoline quinone + 2 H2O2 + 2 H2O + H(+) [RHEA:10692]
Member: PqqA peptide cyclase (EC 1.21.98.4). Genes: pqqE (CIT31_13030, A0A271KH32)
  [PQQ precursor protein] + S-adenosyl-L-methionine = E-Y cross-linked-[PQQ precursor protein] + 5'-deoxyadenosine + L-methionine + H(+) [RHEA:56836]
Other members. Genes: pqqB (CIT31_13015, A0A271KGW3), pqqD (CIT31_13025, A0A271KJ22)
